Citric Acid Cycle in Nitrospina gracilis 3 211
Subsystem of EMBL GEMs Nitrospina gracilis 3 211, a genome-scale metabolic model of Nitrospina gracilis 3 211. It holds 6 reactions and 9 genes.
The model file names no subsystems; reactions are grouped by the subsystem or pathway that their identifiers have in BiGG, VMH, KEGG or MetaCyc, so a group may be only a fragment of its pathway.

1. Fumarase (FUM), EC 4.2.1.2
   Fumarate + H2O ⇌ L-Malate  (cytosol)
   Genes: WP_005006683.1

2. Succinyl-CoA synthetase (ADP-forming) (SUCOAS), EC 6.2.1.5
   ATP + Coenzyme A + Succinate ⇌ ADP + Phosphate + Succinyl-CoA  (cytosol)
   Genes: WP_005011349.1 and WP_005011351.1

3. ATP-Citrate lyase (ACITL), EC 4.1.3.6
   ATP + Citrate + Coenzyme A → Acetyl-CoA + ADP + Oxaloacetate + Phosphate  (cytosol)
   Genes: WP_005009427.1 and WP_005009428.1

4. Citrate synthase (CS), EC 2.3.3.3
   Acetyl-CoA + H2O + Oxaloacetate → Citrate + Coenzyme A + H+  (cytosol)
   Genes: WP_005007933.1 or WP_005010916.1

5. Aconitase (ACONT), EC 4.2.1.3
   Citrate ⇌ Isocitrate  (cytosol)
   Genes: WP_005010280.1

6. Isocitrate dehydrogenase (NADP) (ICDHyr), EC 1.1.1.42
   Isocitrate + Nicotinamide adenine dinucleotide phosphate ⇌ 2-Oxoglutarate + CO2 + Nicotinamide adenine dinucleotide phosphate - reduced  (cytosol)
   Genes: WP_005005962.1